Organism: Erigeron canadensis
Source: MapMan bin assignment (PLAZA 5.0)

Kinase (2):
ECA233G2414 ECA246G0694

MapMan bin: Cellular respiration > pyruvate oxidation > mitochondrial pyruvate dehydrogenase complex > regulation
Identifier: 2.2.1.4
Parent bin: Cellular respiration > pyruvate oxidation > mitochondrial pyruvate dehydrogenase complex
Child terms with annotated genes: Cellular respiration > pyruvate oxidation > mitochondrial pyruvate dehydrogenase complex > regulation > pyruvate dehydrogenase kinase (2)
